Gluconeogenesis in Acinetobacter puyangensis

Class: Carbohydrate biosynthesis. Proteins placed by automatic annotation (unreviewed entries).

Member: phosphoenolpyruvate carboxykinase (GTP) (EC 4.1.1.32). Genes: pckG (SAMN05421731_11449, A0A240EDK2)
  oxaloacetate + GTP = phosphoenolpyruvate + GDP + CO2 [RHEA:10388]
Member: pyruvate, water dikinase (EC 2.7.9.2). Genes: SAMN05421731_10943 (A0A240EBY5)
  pyruvate + ATP + H2O = phosphoenolpyruvate + AMP + phosphate + 2 H(+) [RHEA:11364]
Member: glucose-6-phosphate isomerase (EC 5.3.1.9). Genes: pgi (SAMN05421731_101584, A0A240E4M7)
  alpha-D-glucose 6-phosphate = beta-D-fructose 6-phosphate [RHEA:11816]
Member: triose-phosphate isomerase (EC 5.3.1.1). Genes: tpiA (SAMN05421731_10397, A0A240E6X1)
  D-glyceraldehyde 3-phosphate = dihydroxyacetone phosphate [RHEA:18585]
